XMP biosynthesis via de novo pathway in Aquisalibacillus elongatus

Class: Purine metabolism. Proteins placed by automatic annotation (unreviewed entries).

Sub-pathway: XMP from IMP
Step 1 of 1: IMP dehydrogenase (EC 1.1.1.205). Genes: guaB (EDC24_0488, A0A3N5BK23)
  IMP + NAD(+) + H2O = XMP + NADH + H(+) [RHEA:11708]
